Organism: Oryza sativa ssp. indica
Source: MapMan bin assignment (PLAZA 5.0)

Genes assigned to this bin (2):
- OsR498G0612979800.01
- OsR498G0203139900.01

MapMan bin: External stimuli response > symbiont > symbiosis signalling pathway > LysM receptor kinase (NFR1/LYK3)
Identifier: 26.10.1.1
Parent bin: External stimuli response > symbiont > symbiosis signalling pathway
